Organism: Zea mays
Source: MapMan bin assignment (MapMan store resource 537)

Genes assigned to this bin (5):
LOC100286140 LOC100192667 LOC542609 LOC542001 LOC542077

MapMan bin: Multi-process regulation > Programmed Cell Death (PCD) system > vacuole-mediated cell death > cysteine proteinase (VPE)
Identifier: 27.2.11.1
Parent bin: Multi-process regulation > Programmed Cell Death (PCD) system > vacuole-mediated cell death
